Propanoate degradation in Nonomuraea soli

Class: Organic acid metabolism. Proteins placed by automatic annotation (unreviewed entries).

Member: aconitate hydratase (EC 4.2.1.3). Genes: HNR30_005844 (A0A7W0HT02)
  citrate = D-threo-isocitrate [RHEA:10336]
Member: 3-isopropylmalate dehydratase (EC 4.2.1.33). Genes: leuC (HNR30_005369, A0A7W0HSE7)
  (2R,3S)-3-isopropylmalate = (2S)-2-isopropylmalate [RHEA:32287]
